Siroheme biosynthesis in Aspergillus pseudonomiae

Class: Porphyrin-containing compound metabolism. Proteins placed by automatic annotation (unreviewed entries).

Sub-pathway: sirohydrochlorin from precorrin-2
Step 1 of 1: precorrin-2 dehydrogenase (EC 1.3.1.76). Genes: BDV37DRAFT_294519 (A0A5N6IIR4)
  precorrin-2 + NAD(+) = sirohydrochlorin + NADH + 2 H(+) [RHEA:15613]
